# C5-Branched dibasic acid metabolism - Serpentinimonas raichei
KEGG pathway cbaa00660
Organism: Serpentinimonas raichei (Prokaryotes > Bacteria > Betaproteobacteria > Serpentinimonas)
The steps and any description are KEGG's general ones. This genome's genes are matched to them by orthology.
Class: Metabolism > Carbohydrate metabolism

[Isoleucine biosynthesis, pyruvate => 2-oxobutanoate (module M00535, partly present)]
Step 1: Pyruvate => (R)-2-Methylmalate. Reaction R07399. No gene is listed for this step.
Step 2: (R)-2-Methylmalate <=> 2-Methylmaleate. (R)-2-Methylmalate <=> 2-Methylmaleate + H2O (R03896, EC 4.2.1.35). Catalysed by 3-isopropylmalate/(R)-2-methylmalate dehydratase large subunit: leuC (SRAA_1692); 3-isopropylmalate/(R)-2-methylmalate dehydratase small subunit: leuD (SRAA_1694).
Step 3: 2-Methylmaleate <=> D-erythro-3-Methylmalate. 2-Methylmaleate + H2O <=> D-erythro-3-Methylmalate (R03898, EC 4.2.1.35). Catalysed by 3-isopropylmalate/(R)-2-methylmalate dehydratase large subunit: leuC; 3-isopropylmalate/(R)-2-methylmalate dehydratase small subunit: leuD.
Step 4: D-erythro-3-Methylmalate <=> 2-Oxobutanoate. 2-Oxobutanoate + CO2 + NADH + H+ <=> D-erythro-3-Methylmalate + NAD+ (R00994, EC 1.1.1.85). Catalysed by 3-isopropylmalate dehydrogenase: leuB (SRAA_1695).

[Further reactions]
* Pyruvate => Parapyruvate. Parapyruvate <=> 2 Pyruvate (R00008, EC 4.1.3.17). Catalysed by 4-hydroxy-4-methyl-2-oxoglutarate aldolase: SRAA_1353.
* Pyruvate => (S)-2-Acetolactate. (S)-2-Acetolactate + CO2 <=> 2 Pyruvate (R00226, EC 2.2.1.6). Catalysed by acetolactate synthase I/II/III large subunit: ilvB (SRAA_1581), SRAA_0823, SRAA_1421; acetolactate synthase I/III small subunit: ilvH (SRAA_1580).
* Itaconate <=> Itaconyl-CoA. ATP + Itaconate + CoA <=> ADP + Orthophosphate + Itaconyl-CoA (R02404, EC 6.2.1.5). Catalysed by succinyl-CoA synthetase alpha subunit: SRAA_1836; succinyl-CoA synthetase beta subunit: SRAA_1835.
